Multi-process regulation > Rop-GTPase regulatory system > GTPase interactive protein kinase (NCRK)
Schrenkiella parvula, MapMan bin assignment (PLAZA 5.0)

Identifier: 27.4.6
Parent bin: Multi-process regulation > Rop-GTPase regulatory system

Genes assigned to this bin (1):
- Sp4g11060
